Transition from vegetative to reproductive shoot apical meristem

Organism: Medicago truncatula
Source: Plant Reactome R-MTR-8934257; GO: inflorescence development (GO:0010229)

Inferred computationally, by protein orthology, from the curated rice pathway; names of forms and residue numbers follow that pathway's proteins.

Parent pathway: Inflorescence development

Steps:

1. Phosphorylation of FD1
Reaction: FD1:CIPK3 -> Phosphorylated FD1:CIPK3
Compartment: nucleoplasm
Catalyst: LOC11432900, protein serine/threonine kinase activity (EC 2.7.11.-)
Where:
  FD1:CIPK3 = complex of LOC11432900, Ghost homologue of FD1
  Phosphorylated FD1:CIPK3 = complex of LOC11432900, Ghost homologue of Phosphorylated FD1 at S192

Genes (1): LOC11432900